Glutathione biosynthesis in Pseudoalteromonas byunsanensis

Class: Sulfur metabolism. Proteins placed by automatic annotation (unreviewed entries).

Sub-pathway: glutathione from L-cysteine and L-glutamate
Step 1 of 2: glutamate--cysteine ligase (EC 6.3.2.2). Genes: gshA (BIW53_13595, A0A1S1N6S0)
  L-cysteine + L-glutamate + ATP = gamma-L-glutamyl-L-cysteine + ADP + phosphate + H(+) [RHEA:13285]
Step 2 of 2: glutathione synthase (EC 6.3.2.3). Genes: gshB (BIW53_19935, A0A1S1N2W6), gshB (BIW53_10965, A0A1S1NAC4)
  gamma-L-glutamyl-L-cysteine + glycine + ATP = glutathione + ADP + phosphate + H(+) [RHEA:13557]
